L-serine biosynthesis in Izhakiella capsodis

Class: Amino-acid biosynthesis. Proteins placed by automatic annotation (unreviewed entries).

Sub-pathway: L-serine from 3-phospho-D-glycerate
Step 1 of 3: phosphoglycerate dehydrogenase (EC 1.1.1.95); 2-oxoglutarate reductase (EC 1.1.1.399). Genes: SAMN05216516_102250 (A0A1I4W2N6)
  (2R)-3-phosphoglycerate + NAD(+) = 3-phosphooxypyruvate + NADH + H(+) [RHEA:12641]
  (R)-2-hydroxyglutarate + NAD(+) = 2-oxoglutarate + NADH + H(+) [RHEA:49612]
Step 2 of 3: phosphoserine transaminase (EC 2.6.1.52). Genes: serC (SAMN05216516_101205, A0A1I4UM98)
  O-phospho-L-serine + 2-oxoglutarate = 3-phosphooxypyruvate + L-glutamate [RHEA:14329]
  4-(phosphooxy)-L-threonine + 2-oxoglutarate = (R)-3-hydroxy-2-oxo-4-phosphooxybutanoate + L-glutamate [RHEA:16573]
Step 3 of 3: phosphoserine phosphatase (EC 3.1.3.3). Genes: SAMN05216516_103183 (A0A1I4X0V1)
  O-phospho-D-serine + H2O = D-serine + phosphate [RHEA:24873]
  O-phospho-L-serine + H2O = L-serine + phosphate [RHEA:21208]
